1871336.13 (emmamglass/ProbioticsAndWomensHealth): Glycolysis / Gluconeogenesis
Organism: Criibacterium bergeronii
21 reactions and 24 genes.
The model file names no subsystems; reactions are grouped by the subsystem or pathway that their identifiers have in BiGG, VMH, KEGG or MetaCyc, so a group may be only a fragment of its pathway.
Identifiers like cst:CLOST_0643 are KEGG genes, often of other species, which seem to stand in for this genome's matching genes.

1. 3-PGK (rxn38257_c), EC 2.7.2.3
   3-Phosphoglycerate + ATP ⇌ 1,3-Bisphospho-D-glycerate + ADP  (cytosol)
   Genes: cst:CLOST_0643 or dsd:GD606_04755

2. 3-phosphoglyceraldehyde dehydrogenase (rxn38113_c), EC 1.2.1.12, 1.2.1.59
   NAD + Phosphate + Glyceraldehyde3-phosphate ⇌ NADH + H+ + 1,3-Bisphospho-D-glycerate  (cytosol)
   Genes: cpas:Clopa_3636

3. ATP:alpha-D-glucose 6-phosphotransferase (rxn38359_c), EC 2.7.1.1, 2.7.1.2
   ALPHA-D-GLUCOSE + ATP ⇌ 6-O-phosphonato-alpha-D-glucopyranose + ADP + H+  (cytosol)
   Genes: myl:C3E77_01360 or plw:D5F53_09795 or amt:Amet_4121

4. Protein-N(pai)-phosphohistidine:sugar N(pai)-phosphotransferase (rxn15363_c), EC 2.7.1.69
   Protein N-pros-phosphohistidine + ALPHA-D-GLUCOSE ⇌ Protein histidine + 6-O-phosphonato-alpha-D-glucopyranose  (cytosol)
   Genes: stab:STABA_v1c01970 or adc:FOC79_06865

5. Protein-N(pai)-phosphohistidine:sugar N(pai)-phosphotransferase (rxn06678_c), EC 2.7.1.69
   Salicin + Protein N-pros-phosphohistidine ⇌ Salicin-6P + Protein histidine  (cytosol)
   Genes: stab:STABA_v1c01970

6. Protein-N(pai)-phosphohistidine:sugar N(pai)-phosphotransferase (rxn06860_c), EC 2.7.1.69
   Ursin + Protein N-pros-phosphohistidine ⇌ Arbutin-6P + Protein histidine  (cytosol)
   Genes: stab:STABA_v1c01970

7. RXN-6182 (rxn38399_c), EC 5.3.1.9
   6-O-phosphonato-alpha-D-glucopyranose ⇌ 6-O-phosphonato-beta-D-fructofuranose  (cytosol)
   Genes: bmq:BMQ_4937 or erd:G7062_03030

8. D-fructose 1,6-diphosphatase (rxn30665_c), EC 3.1.3.11
   1,6-di-O-phosphonato-beta-D-fructofuranose + H2O ⇌ Phosphate + 6-O-phosphonato-beta-D-fructofuranose  (cytosol)
   Genes: trm:JO41_05885

9. 6-phosphofructokinase (rxn38004_c), EC 2.7.1.11
   ATP + 6-O-phosphonato-beta-D-fructofuranose ⇌ ADP + H+ + 1,6-di-O-phosphonato-beta-D-fructofuranose  (cytosol)
   Genes: cst:CLOST_1648

10. 1,6-Diphosphofructose aldolase (rxn38097_c), EC 4.1.2.13
   1,6-di-O-phosphonato-beta-D-fructofuranose ⇌ Glycerone-phosphate + Glyceraldehyde3-phosphate  (cytosol)
   Genes: ruj:E5Z56_04930

11. Triosephosphate Isomerase (rxn33035_c), EC 5.3.1.1
   Glyceraldehyde3-phosphate ⇌ Glycerone-phosphate  (cytosol)
   Genes: cst:CLOST_0644

12. Glucokinase (rxn33404_c), EC 2.7.1.1, 2.7.1.2
   beta-D-Glucose + ATP ⇌ beta-D-Glucose 6-phosphate + ADP + H+  (cytosol)
   Genes: myl:C3E77_01360 or plw:D5F53_09795 or amt:Amet_4121

13. Glucose-6-Phosphate Isomerase (rxn34220_c), EC 5.1.3.15, 5.3.1.9
   D-glucose-6-phosphate ⇌ beta-D-Glucose 6-phosphate  (cytosol)
   Genes: bmq:BMQ_4937 or erd:G7062_03030

14. Glucose-6-Phosphate Isomerase (rxn33486_c), EC 5.3.1.9
   beta-D-Glucose 6-phosphate ⇌ D-fructose-6-phosphate  (cytosol)
   Genes: bmq:BMQ_4937 or erd:G7062_03030

15. Phosphoglucomutase (rxn33867_c), EC 5.4.2.2, 5.4.2.5
   Glucose-1-phosphate ⇌ D-glucose-6-phosphate  (cytosol)
   Genes: cst:CLOST_1665 or scou:SCORR_v1c07590

16. 2-Phospho-D-glycerate 2,3-phosphomutase (rxn35234_c), EC 5.4.2.1, 5.4.2.11, 5.4.2.12
   3-Phosphoglycerate ⇌ 2-Phospho-D-glycerate  (cytosol)
   Genes: fpd:CTM68_10025 or seqi:A6J79_07920

17. 14-3-2-protein (rxn37953_c), EC 4.2.1.11
   2-Phospho-D-glycerate ⇌ H2O + Phosphoenolpyruvate  (cytosol)
   Genes: scv:A4G25_05525

18. ATP:pyruvate 2-O-phosphotransferase (rxn35242_c), EC 2.7.1.40
   ADP + Phosphoenolpyruvate + H+ ⇌ ATP + Pyruvate  (cytosol)
   Genes: psor:RSJ16_01715 or cst:CLOST_1647

19. pyruvate synthase (rxn35453_c), EC 1.2.7.-, 1.2.7.1
   CoA + Pyruvate + 2 Oxidizedferredoxin ⇌ CO2 + Acetyl-CoA + H+ + 2 Reducedferredoxin  (cytosol)
   Genes: cst:CLOST_1913

20. Aldehyde Dehydrogenase, Putative (Aldh) (rxn31362_c), EC 1.2.1.3, 1.2.1.5
   H2O + NAD + Acetaldehyde ⇌ Acetate + NADH + 2 H+  (cytosol)
   Genes: cdy:F3K33_03985

21. Enzyme N6-(Dihydrolipoyl)Lysine:Nad+ Oxidoreductase; Dihydrolipoyl Dehydrogenase (rxn31329_c), EC 1.8.1.4
   Dihydrolipoamide-E + NAD ⇌ Enzyme N6-(lipoyl)lysine + NADH + H+  (cytosol)
   Genes: tpe:Tpen_1824

Genes: cst:CLOST_0643, dsd:GD606_04755, myl:C3E77_01360, plw:D5F53_09795, amt:Amet_4121, cst:CLOST_0644, cst:CLOST_1665, scou:SCORR_v1c07590, fpd:CTM68_10025, seqi:A6J79_07920, cpas:Clopa_3636, cdy:F3K33_03985, trm:JO41_05885, stab:STABA_v1c01970, adc:FOC79_06865, psor:RSJ16_01715, cst:CLOST_1647, cst:CLOST_1913, cst:CLOST_1648, ruj:E5Z56_04930, bmq:BMQ_4937, erd:G7062_03030, tpe:Tpen_1824, scv:A4G25_05525